Target: Plppr4
Organism: Mus musculus (translated from human by orthology)
Evidence: text mining, prediction, high-throughput screens or automatic expansion of pathway diagrams; not curated as such by hand
Identifier: Q7TME0
Protein name: Phospholipid phosphatase-related protein type 4

Text-mined or predicted regulation:
Transcription factors without a cited paper, each regulates transcription of Plppr4: Tp53 [RegNetwork, TRED, DoRothEA confidence D]